Carbohydrate-active enzymes of one genome, by CAZy family (locus or protein name [GenBank protein]).
Glycoside Hydrolases (GH) in 46 proteins; GlycosylTransferases (GT) in 42 proteins; Carbohydrate Esterases (CE) in 6 proteins; Carbohydrate-Binding Modules (CBM) in 10 proteins

GH1 (3): FYA12_13735 [QEJ19776.1]; FYA12_09550 [QEJ18997.1]; FYA12_14675 [QEJ19946.1]
GH2 (3): FYA12_12885 (EbgA) [QEJ19618.1]; FYA12_04480 [QEJ18103.1]; FYA12_20215 (UidA) [QEJ20947.1]
GH3 (2): FYA12_00240 (NagZ) [QEJ17331.1]; FYA12_17560 (BglX) [QEJ20477.1]
GH4 (2): FYA12_07550 (MelA) [QEJ18641.1]; FYA12_19615 [QEJ20835.1]
GH8 (1): FYA12_10580 (BcsZ) [QEJ19186.1]
GH13 (4): FYA12_21835 [QEJ21236.1]; FYA12_06940 (TreC) [QEJ18526.1]; FYA12_10355 (MalS) [QEJ19145.1]; FYA12_18620 (AmyA) [QEJ20652.1]
GH23 (3): FYA12_15435 (MltF) [QEJ20076.1]; FYA12_13430 (MltC) [QEJ21400.1]; FYA12_06140 (SltY) [QEJ18389.1]
GH23+CBM50+CBM50 (1): FYA12_05035 (MltD) [QEJ18186.1]
GH24 (2): FYA12_20550 [QEJ21006.1]; FYA12_03405 [QEJ17906.1]
GH25 (1): FYA12_17710 [QEJ20505.1]
GH31 (2): FYA12_08770 (YihQ) [QEJ18863.1]; FYA12_09900 (YicI) [QEJ19060.1]
GH37 (1): FYA12_10640 (TreF) [QEJ19198.1]
GH38 (1): FYA12_02510 (MngB) [QEJ17748.1]
GH43+CBM91 (1): FYA12_04675 [QEJ18127.1]
GH63 (1): FYA12_12865 [QEJ19614.1]
GH65 (1): FYA12_21800 (YcjT) [QEJ21229.1]
GH73 (1): FYA12_00365 (FlgJ) [QEJ17355.1]
GH77 (1): FYA12_11165 (MalQ) [QEJ19297.1]
GH102 (1): FYA12_14180 (MltA) [QEJ19853.1]
GH103 (1): FYA12_14750 (MltB) [QEJ19961.1]
GH104 (1): FYA12_02100 [QEJ17679.1]
GH186 (2): FYA12_00525 (MdoG) [QEJ21327.1]; FYA12_21240 [QEJ21130.1]
GHnc (5): FYA12_22610 [QEJ21518.1]; FYA12_22695 [QEJ21533.1]; FYA12_13960 [QEJ19815.1]; FYA12_10360 [QEJ19146.1]; FYA12_00290 (YceG) [QEJ17341.1]
GT2 (8): FYA12_00660 (PgaC) [QEJ17406.1]; FYA12_17955 (WcaE) [QEJ20547.1]; FYA12_16950 (ArnC) [QEJ20362.1]; FYA12_17935 (WcaA) [QEJ20543.1]; FYA12_10105 (WaaH) [QEJ19099.1]; FYA12_04390 [QEJ18087.1]; FYA12_00520 (MdoH) [QEJ17385.1]; FYA12_10570 (BcsA) [QEJ19184.1]
GT4 (5): FYA12_17980 (WcaI) [QEJ20551.1]; FYA12_10040 (WaaB) [QEJ19086.1]; FYA12_18070 [QEJ20567.1]; FYA12_18010 (WcaL) [QEJ20557.1]; FYA12_10025 (RfaG) [QEJ19083.1]
GT5 (1): FYA12_11105 (GlgA) [QEJ19286.1]
GT8 (2): FYA12_10045 (WaaO) [QEJ19087.1]; FYA12_10050 (RfaJ) [QEJ19088.1]
GT9 (4): FYA12_10080 (RfaF) [QEJ19094.1]; FYA12_10065 [QEJ19091.1]; FYA12_10020 (RfaQ) [QEJ19082.1]; FYA12_10075 (RfaC) [QEJ19093.1]
GT19 (1): FYA12_05185 (LpxB) [QEJ18210.1]
GT20 (1): FYA12_18780 (OtsA) [QEJ20679.1]
GT26 (1): FYA12_09190 (RffM) [QEJ18935.1]
GT28 (1): FYA12_05640 (MurG) [QEJ18298.1]
GT30 (1): FYA12_10015 [QEJ19081.1]
GT35 (2): FYA12_11110 [QEJ19287.1]; FYA12_11160 (MalP) [QEJ19296.1]
GT51 (4): FYA12_15630 (PbpC) [QEJ20114.1]; FYA12_05355 (MrcB) [QEJ18242.1]; FYA12_11265 (MrcA) [QEJ19317.1]; FYA12_12235 (MtgA) [QEJ19495.1]
GT56 (1): FYA12_09200 (RffT) [QEJ18937.1]
GT73 (1): FYA12_10060 (WaaZ) [QEJ19090.1]
GT83 (1): FYA12_16935 (ArnT) [QEJ20359.1]
GT113 (1): FYA12_18060 (WbbI) [QEJ21429.1]
GT119 (2): FYA12_02990 (MrdB) [QEJ17828.1]; FYA12_05645 (FtsW) [QEJ18299.1]
GT120 (1): FYA12_09195 (WzyE) [QEJ18936.1]
GT121 (1): FYA12_10070 [QEJ19092.1]
GT131 (1): FYA12_18055 (WzY) [QEJ20565.1]
GTnc (2): FYA12_03325 (NrfB) [QEJ17892.1]; FYA12_17945 (WcaC) [QEJ20545.1]
CE4+GH153 (1): FYA12_00655 (PgaB) [QEJ17405.1]
CE8 (1): FYA12_02295 [QEJ17714.1]
CE9 (1): FYA12_02800 (NagA) [QEJ17797.1]
CE11 (1): FYA12_05610 (LpxC) [QEJ18292.1]
CEnc (2): FYA12_06570 [QEJ18465.1]; FYA12_19620 (ChbG) [QEJ20836.1]
CBM5+CBM5+CBM5+CBM5+CBM5+GH18 (1): FYA12_11575 (ChiA) [QEJ19377.1]
CBM34+GH13 (1): FYA12_04195 (MalZ) [QEJ18052.1]
CBM48+GH13 (2): FYA12_11095 (GlgX) [QEJ19284.1]; FYA12_11090 (GlgB) [QEJ19283.1]
CBM50 (4): FYA12_18980 (MepM) [QEJ20716.1]; FYA12_14925 (KbP) [QEJ19990.1]; FYA12_14540 (NlpD) [QEJ19921.1]; FYA12_13920 [QEJ19812.1]

The entry described above is Escherichia coli O16:H48 PG20180061.